A KEGG organism pathway
Organism: Brevundimonas mediterranea (Prokaryotes > Bacteria > Alphaproteobacteria > Brevundimonas)
Genes are placed on KEGG's reference pathway by orthology. The organism may not use every step.

## Reaction sequence 1 (genes listed for only part of it)
Step 1: D-Glucose 1-phosphate <=> CDP-glucose. CTP + D-Glucose 1-phosphate <=> Diphosphate + CDP-glucose (R00956, EC 2.7.7.33). Catalysed by glucose-1-phosphate cytidylyltransferase: rfbF (GYM46_08575).
Step 2: CDP-glucose => CDP-4-dehydro-6-deoxy-D-glucose. CDP-glucose <=> CDP-4-dehydro-6-deoxy-D-glucose + H2O (R02426, EC 4.2.1.45). Catalysed by CDP-glucose 4,6-dehydratase: rfbG (GYM46_08560).
Step 3: CDP-4-dehydro-6-deoxy-D-glucose => CDP-4-dehydro-3,6-dideoxy-D-glucose. Reaction R03391 or R03392. No gene is listed for this step.
Step 4: CDP-4-dehydro-3,6-dideoxy-D-glucose => CDP-abequose. Reaction R08711. No gene is listed for this step.

## Further reactions
  UDP-glucose => UDP-glucuronate. UDP-glucose + H2O + 2 NAD+ <=> UDP-glucuronate + 2 NADH + 2 H+ (R00286, EC 1.1.1.22). Catalysed by UDPglucose 6-dehydrogenase: GYM46_12365.
  D-Glucose 1-phosphate <=> UDP-glucose. UTP + D-Glucose 1-phosphate <=> Diphosphate + UDP-glucose (R00289, EC 2.7.7.9). Catalysed by UTP--glucose-1-phosphate uridylyltransferase: galU (GYM46_09980).
  N-Acetyl-alpha-D-glucosamine 1-phosphate => UDP-N-acetyl-alpha-D-glucosamine. UTP + N-Acetyl-alpha-D-glucosamine 1-phosphate <=> Diphosphate + UDP-N-acetyl-alpha-D-glucosamine (R00416, EC 2.7.7.23). Catalysed by bifunctional UDP-N-acetylglucosamine pyrophosphorylase / glucosamine-1-phosphate N-acetyltransferase: glmU (GYM46_15885).

## Other genes on the map
  GYM46_12360: NAD-dependent epimerase/dehydratase family protein [K08679; EC 5.1.3.6]

The pathway described above: O-Antigen nucleotide sugar biosynthesis - Brevundimonas mediterranea
KEGG pathway bmed00541
Class: Metabolism > Glycan biosynthesis and metabolism
